UMP biosynthesis via salvage pathway in Lysinibacter cavernae

Class: Pyrimidine metabolism. Proteins placed by automatic annotation (unreviewed entries).

Sub-pathway: UMP from uracil
Step 1 of 1: uracil phosphoribosyltransferase (EC 2.4.2.9). Genes: upp (FHX76_002339, A0A7X5TUJ3)
  UMP + diphosphate = 5-phospho-alpha-D-ribose 1-diphosphate + uracil [RHEA:13017]
